Nicotinate and nicotinamide metabolism in Brucella suis biovar 1 (strain 1330)
Subsystem of Path2Models BMID000000142422, a genome-scale metabolic model of Brucella suis biovar 1 (strain 1330). It holds 13 reactions and 11 genes.
The model assigns no subsystems; reactions are grouped by the KEGG pathway of their KEGG reaction, so a group may be only a fragment of its pathway. Arrows are two-way because the pipeline did not curate directions.

1. Nicotinamide amidohydrolase, EC 3.5.1.19
   H2O + nicotinamide <-> NH4(+) + nicotinate  (intracellular)
   Genes: BS1330_I1458

2. Nicotinate D-ribonucleotide:diphosphate phosphoribosyltransferase, EC 2.4.2.11
   H(+) + nicotinate + 5-phosphoribosyl diphosphate <-> diphosphate(3-) + nicotinate beta-D-ribonucleotide  (intracellular)
   Genes: BS1330_I0112

3. Deamino-NAD+ nucleotidohydrolase, EC 3.6.1.22, 3.6.1.9
   H2O + deamido-NAD(2-) <-> 2 H(+) + AMP + nicotinate beta-D-ribonucleotide  (intracellular)
   Genes: BS1330_I0036

4. Nicotinate D-ribonucleotide phosphohydrolase, EC 3.1.3.5
   nicotinate beta-D-ribonucleotide + H2O <-> beta-D-ribosylnicotinate + phosphate  (intracellular)
   Genes: BS1330_I0882

5. ATP:nicotinamide-nucleotide adenylyltransferase, EC 2.7.7.1, 2.7.7.18
   H(+) + nicotinate beta-D-ribonucleotide + ATP <-> diphosphate(3-) + deamido-NAD(2-)  (intracellular)
   Genes: BS1330_I1836

6. deamido-NAD+:ammonia ligase (AMP-forming), EC 6.3.1.5, 6.3.5.1
   H(+) + diphosphate(3-) + AMP + NAD(+) <-> NH4(+) + ATP + deamido-NAD(2-)  (intracellular)
   Genes: BS1330_I1011

7. Deamido-NAD+:L-glutamine amido-ligase (AMP-forming), EC 6.3.1.5, 6.3.5.1
   H2O + ATP + deamido-NAD(2-) + L-glutamine zwitterion <-> H(+) + diphosphate(3-) + AMP + NAD(+) + L-glutamate  (intracellular)
   Genes: BS1330_I1011

8. NAD+ phosphohydrolase, EC 3.6.1.22, 3.6.1.9, 6.5.1.2
   H2O + NAD(+) <-> 2 H(+) + AMP + beta-nicotinamide D-ribonucleotide  (intracellular)
   Genes: BS1330_I0036

9. ATP:nicotinamide-nucleotide adenylyltransferase, EC 2.7.7.1, 2.7.7.18
   H(+) + ATP + beta-nicotinamide D-ribonucleotide <-> diphosphate(3-) + NAD(+)  (intracellular)
   Genes: BS1330_I1836

10. ATP:NAD+ 2'-phosphotransferase, EC 2.7.1.23
   H(+) + NADP(+) + ADP <-> ATP + NAD(+)  (intracellular)
   Genes: BS1330_I0933 or BS1330_II0963 or BS1330_II0964 or BS1330_II0965

11. NADPH:NAD+ oxidoreductase, EC 1.6.1.1, 1.6.1.2
   NADPH + NAD(+) <-> NADH(2-) + NADP(+)  (intracellular)
   Genes: BS1330_II0963 or BS1330_II0964 or BS1330_II0965 or BS1330_I0933

12. Nicotinamide ribonucleotide phosphohydrolase, EC 3.1.3.5
   H2O + beta-nicotinamide D-ribonucleotide <-> beta-nicotinamide D-riboside + phosphate  (intracellular)
   Genes: BS1330_I0882

13. N-ribosylnicotinamide ribohydrolase, EC 3.2.2.1, 3.2.2.3
   H(+) + nicotinamide + beta-D-ribose <-> beta-nicotinamide D-riboside + H2O  (intracellular)
   Genes: BS1330_II0006